# Glycosaminoglycan degradation - Halichoeres trimaculatus (threespot wrasse)
KEGG pathway htc00531
Organism: Halichoeres trimaculatus (threespot wrasse) (Eukaryotes > Animals > Fishes > other Teleostei)
Derived from the reference map by orthology, which does not show that the pathway is active here.
Only part of this genome's gene assignments is listed here.
Class: Metabolism > Glycan biosynthesis and metabolism

[Heparan sulfate degradation (module M00078, complete in this genome)]
1) Heparan sulfate <=> (GlcA)2 (GlcN)1 (GlcNAc)1 (LIdoA)1 (S)4. Heparan sulfate + H2O <=> Heparan sulfate + G13034 (R07811, EC 3.2.1.166, 3.2.1.-). Catalysed by heparanase: hpse (141805489); heparanase 2: hpse2 (141794654).
2) (GlcA)2 (GlcN)1 (GlcNAc)1 (LIdoA)1 (S)4 => (GlcA)2 (GlcN)1 (GlcNAc)1 (LIdoA)1 (S)3. G13034 + H2O <=> G13035 + Sulfate (R07812, EC 3.1.6.13). Catalysed by iduronate 2-sulfatase: ids (141793024).
3) (GlcA)2 (GlcN)1 (GlcNAc)1 (LIdoA)1 (S)3 => (GlcA)2 (GlcN)1 (GlcNAc)1 (S)3. G13035 + H2O <=> G13036 + L-Iduronic acid (R07813, EC 3.2.1.76). Catalysed by L-iduronidase: idua (141790462).
4) (GlcA)2 (GlcN)1 (GlcNAc)1 (S)3 => (GlcA)2 (GlcN)1 (GlcNAc)1 (S)2. G13036 + H2O <=> G13037 + Sulfate (R07814, EC 3.10.1.1). Catalysed by N-sulfoglucosamine sulfohydrolase: sgsh (141784462).
5) (GlcA)2 (GlcN)1 (GlcNAc)1 (S)2 => (GlcA)2 (GlcNAc)2 (S)2. Acetyl-CoA + G13037 <=> CoA + G13038 (R07815, EC 2.3.1.78). Catalysed by heparan-alpha-glucosaminide N-acetyltransferase: hgsnat (141785000), 141795137.
6) (GlcA)2 (GlcNAc)2 (S)2 => (GlcA)2 (GlcNAc)1 (S)2. G13038 + H2O <=> G13039 + N-Acetyl-D-glucosamine (R07816, EC 3.2.1.50). Catalysed by alpha-N-acetylglucosaminidase: naglu (141785614).
7) (GlcA)2 (GlcNAc)1 (S)2 => (GlcA)2 (GlcNAc)1 (S)1. Reaction R07817.
8) (GlcA)2 (GlcNAc)1 (S)1 => (GlcA)1 (GlcNAc)1 (S)1. G13040 + H2O <=> G09660 + D-Glucuronate (R07818, EC 3.2.1.31). Catalysed by beta-glucuronidase: gusb (141792215).
9) (GlcA)1 (GlcNAc)1 (S)1 => (GlcA)1 (GlcNAc)1. G09660 + H2O <=> G02632 + Sulfate (R07819, EC 3.1.6.14). Catalysed by N-acetylglucosamine-6-sulfatase: gnsb (141805718), gnsa (141810453).

[Keratan sulfate degradation (module M00079, complete in this genome)]
1) Keratan sulfate => (Gal)2 (GlcNAc)2 (S)3. Reaction R07805.
2) (Gal)2 (GlcNAc)2 (S)3 => (Gal)2 (GlcNAc)2 (S)2. G01945 + H2O <=> G01977 + Sulfate (R07806, EC 3.1.6.4). Catalysed by N-acetylgalactosamine-6-sulfatase: galns (141787639).
3) (Gal)2 (GlcNAc)2 (S)2 => (Gal)1 (GlcNAc)2 (S)2. G01977 + H2O <=> G13073 + D-Galactose (R07807, EC 3.2.1.23). Catalysed by beta-galactosidase: glb1 (141805342).
4) (Gal)1 (GlcNAc)2 (S)2 => (Gal)1 (GlcNAc)2 (S)1. G13073 + H2O <=> G13074 + Sulfate (R07808, EC 3.1.6.14). Catalysed by N-acetylglucosamine-6-sulfatase: gnsb, gnsa.
5) (Gal)1 (GlcNAc)2 (S)1 => (Gal)1 (GlcNAc)1 (S)1. G13074 + H2O <=> G01391 + N-Acetyl-D-glucosamine (R07809, EC 3.2.1.52). Catalysed by hexosaminidase: hexa (141797106), hexb (141805216).
* Alternative to steps 4-5: (Gal)1 (GlcNAc)2 (S)2 => (Gal)1 (GlcNAc)1 (S)1. G13073 + H2O <=> G01391 + N-Acetyl-D-glucosamine 6-sulfate (R07810, EC 3.2.1.52). Catalysed by hexosaminidase: hexa, hexb.

[Dermatan sulfate degradation (module M00076, complete in this genome)]
1) Dermatan sulfate => (GalNAc)2 (GlcA)1 (LIdoA)1 (S)3. Reaction R07820.
2) (GalNAc)2 (GlcA)1 (LIdoA)1 (S)3 => (GalNAc)2 (GlcA)1 (LIdoA)1 (S)2. G13041 + H2O <=> G13042 + Sulfate (R07821, EC 3.1.6.13). Catalysed by iduronate 2-sulfatase: ids.
3) (GalNAc)2 (GlcA)1 (LIdoA)1 (S)2 => (GalNAc)2 (GlcA)1 (S)2. G13042 + H2O <=> G12336 + L-Iduronic acid (R07822, EC 3.2.1.76). Catalysed by L-iduronidase: idua.
4) (GalNAc)2 (GlcA)1 (S)2 => (GalNAc)2 (GlcA)1 (S)1. G12336 + H2O <=> G13043 + Sulfate (R07823, EC 3.1.6.12). Catalysed by arylsulfatase B: arsb (141805635).
5) (GalNAc)2 (GlcA)1 (S)1 => DWA-2. G13043 + H2O <=> DWA-2 + N-Acetylgalactosamine (R07824, EC 3.2.1.35). Catalysed by hyaluronoglucosaminidase: hyal2b (141796291), hyal3 (141799739).

[Further reactions]
* (GalNAc)2 (GlcA)1 (S)2 => DWA-2. G12336 + H2O <=> DWA-2 + N-Acetylgalactosamine 4-sulfate (R07825, EC 3.2.1.35). Catalysed by hyaluronoglucosaminidase: hyal2b, hyal3.
* Hyaluronic acid => (GlcA)2 (GlcNAc)2. Hyaluronic acid + H2O <=> Hyaluronic acid + G00526 (R10905, EC 3.2.1.35). Catalysed by hyaluronoglucosaminidase: hyal2b, hyal3.
* (GlcA)2 (GlcNAc)2 => (GlcA)1 (GlcNAc)2. G00526 + H2O <=> G00711 + D-Glucuronate (R10830, EC 3.2.1.31). Catalysed by beta-glucuronidase: gusb.

[Modules complete in this genome]
* Dermatan sulfate degradation (M00076)
* Chondroitin sulfate degradation (M00077)
* Heparan sulfate degradation (M00078)
* Keratan sulfate degradation (M00079)
